Tetrahydrofolate biosynthesis in Achromobacter spanius

Class: Cofactor biosynthesis. Proteins placed by automatic annotation (unreviewed entries).

Sub-pathway: 2-amino-4-hydroxy-6-hydroxymethyl-7,8-dihydropteridine diphosphate from 7,8-dihydroneopterin triphosphate
Step 3 of 4: dihydroneopterin aldolase (EC 4.1.2.25). Genes: folB (CLM73_02055, A0A2S0I1W5)
  7,8-dihydroneopterin = 6-hydroxymethyl-7,8-dihydropterin + glycolaldehyde [RHEA:10540]

Sub-pathway: 7,8-dihydrofolate from 2-amino-4-hydroxy-6-hydroxymethyl-7,8-dihydropteridine diphosphate and 4-aminobenzoate
Step 1 of 2: dihydropteroate synthase (EC 2.5.1.15). Genes: folP (CLM73_21200, A0A2S0IBL1)
  (7,8-dihydropterin-6-yl)methyl diphosphate + 4-aminobenzoate = 7,8-dihydropteroate + diphosphate [RHEA:19949]
Step 2 of 2: tetrahydrofolate synthase (EC 6.3.2.17); dihydrofolate synthase (EC 6.3.2.12). Genes: CLM73_11410 (A0A2S0I6S4)
  (6S)-5,6,7,8-tetrahydrofolyl-(gamma-L-Glu)(n) + L-glutamate + ATP = (6S)-5,6,7,8-tetrahydrofolyl-(gamma-L-Glu)(n+1) + ADP + phosphate + H(+) [RHEA:10580]
  7,8-dihydropteroate + L-glutamate + ATP = 7,8-dihydrofolate + ADP + phosphate + H(+) [RHEA:23584]
  (6R)-5,10-methylenetetrahydrofolyl-(gamma-L-Glu)(n) + L-glutamate + ATP = (6R)-5,10-methylenetetrahydrofolyl-(gamma-L-Glu)(n+1) + ADP + phosphate + H(+) [RHEA:51912]
  10-formyltetrahydrofolyl-(gamma-L-Glu)(n) + L-glutamate + ATP = 10-formyltetrahydrofolyl-(gamma-L-Glu)(n+1) + ADP + phosphate + H(+) [RHEA:51904]

Sub-pathway: 5,6,7,8-tetrahydrofolate from 7,8-dihydrofolate
Step 1 of 1: dihydrofolate reductase (EC 1.5.1.3). Genes: CLM73_24195 (A0A2S0ID42)
  (6S)-5,6,7,8-tetrahydrofolate + NADP(+) = 7,8-dihydrofolate + NADPH + H(+) [RHEA:15009]

Not placed at a step:
Other members. Genes: CLM73_04440 (A0A2S0I305)
